Cysteine and methionine metabolism in Bacteroides luhongzhouii
Subsystem of 2650158.4 (emmamglass/ProbioticsAndWomensHealth), a genome-scale metabolic model of Bacteroides luhongzhouii. It holds 23 reactions and 33 genes.
The model file names no subsystems; reactions are grouped by the subsystem or pathway that their identifiers have in BiGG, VMH, KEGG or MetaCyc, so a group may be only a fragment of its pathway.
Identifiers like bxy:BXY_09810 are KEGG genes, often of other species, which seem to stand in for this genome's matching genes.

- L-Homoserine + Succinyl-CoA -> O-Succinyl-L-homoserine + CoA in the cytosol. Homoserine O-Succinyltransferase (EC 2.3.1.46), encoded by bxy:BXY_09810.
- Acetyl-CoA + L-Homoserine -> O-Acetyl-L-homoserine + CoA in the cytosol. Acetyl-CoA:L-homoserine O-acetyltransferase (EC 2.3.1.31), encoded by bxy:BXY_09810.
- H2S + O-Acetyl-L-homoserine -> Acetate + Homocysteine in the cytosol. O-Acetyl-L-Homoserine:Hydrogen Sulfide S-(3-Amino-3-Carboxypropyl)Transferase (EC 2.5.1.49, 4.2.99.10), encoded by bxy:BXY_14000 or bxy:BXY_09990.
- 5-Methyltetrahydrofolate + Homocysteine <-> L-Methionine + Tetrahydrofolate in the cytosol. 5-Methyltetrahydrofolate:L-homocysteine S-methyltransferase (EC 2.1.1.13), encoded by eel:EUBELI_01383 or daa:AKL17_2636 or bxy:BXY_41870 or dtu:Dtur_0729 or parc:CI960_12965.
- H2O + L-Methionine + trdox <-> L-Methionine S-oxide + trdrd in the cytosol. L-methionine:oxidized-thioredoxin S-oxidoreductase (EC 1.8.4.13, 1.8.4.14), encoded by bcae:A4V03_12705.
- H2O + ATP + L-Methionine -> Phosphate + PPi + S-Adenosyl-L-methionine + H+ in the cytosol. Methionine Adenosyltransferase (EC 2.5.1.6), encoded by bxy:BXY_23560.
- DNA cytosine + S-Adenosyl-L-methionine <-> DNA 5-methylcytosine + S-Adenosyl-homocysteine + H+ in the cytosol. DNA (cytosine-5-)-methyltransferase (EC 2.1.1.37), encoded by echg:FY206_05140 or gle:CJD39_08640 or esu:EUS_06770 or ank:AnaeK_3948.
- H2O + S-Adenosyl-homocysteine <-> Homocysteine + Adenosine in the cytosol. ADENOSYLHOMOCYSTEINASE-RXN (EC 3.3.1.1), encoded by bxy:BXY_19150.
- H2O + S-Adenosyl-homocysteine <-> S-Ribosylhomocysteine + Adenine in the cytosol. S-Adenosyl-L-homocysteine homocysteinylribohydrolase (EC 3.2.2.9), encoded by bxy:BXY_35620.
- 5-Methylthioadenosine + H2O <-> 5-Methylthio-D-ribose + Adenine in the cytosol. 5'-methylthioadenosine nucleosidase (EC 3.2.2.16, 3.2.2.9), encoded by bxy:BXY_35620.
- methylthioribose-1-phosphate + Adenine -> Phosphate + 5-Methylthioadenosine in the cytosol. S-Methyl-5'-Thioadenosine:Phosphate S-Methyl-5-Thio-Alpha-D-Ribosyl-Transferase (EC 2.4.2.28), encoded by thef:E1B22_09150.
- H2O + L-Methionine -> MTTL + NH3 + 2-Oxobutyrate in the cytosol. L-Methionine methanethiol-lyase (deaminating) (EC 4.4.1.11), encoded by cbi:CLJ_B0032.
- L-Cystine + H2O <-> Thiocysteine + NH3 + Pyruvate in the cytosol. L-Cystine L-Cysteine-Lyase (Deaminating) (EC 4.4.1.1, 4.4.1.8), encoded by bxy:BXY_43750 or bxy:BXY_32110.
- (2R)-2-azaniumyl-4-{[(2R)-2-azaniumyl-2-carboxylatoethyl]sulfanyl}butanoate + H2O -> Homocysteine + NH3 + Pyruvate in the cytosol. Beta-cystathionase (EC 4.4.1.8), encoded by bxy:BXY_43750 or bxy:BXY_32110.
- L-Serine + Acetyl-CoA <-> O-Acetyl-L-serine + CoA in the cytosol. Serine Acetyltransferase (EC 2.3.1.30), encoded by bxy:BXY_23850.
- H2S + O-Acetyl-L-serine -> Acetate + L-Cysteine in the cytosol. Cysteine Synthase (EC 2.5.1.47, 2.5.1.65), encoded by bxy:BXY_14970 or bcae:A4V03_17920 or pfla:Pflav_073950.
- H2O + L-Cysteine -> NH3 + Pyruvate + H+ + H2S in the cytosol. L-Cysteine Hydrogen-Sulfide-Lyase (Deaminating; Pyruvate-Forming) (EC 4.1.99.1, 4.4.1.1, 4.4.1.28), encoded by bxy:BXY_43750 or mfe:Mefer_1194 or bxy:BXY_32110.
- Mercaptopyruvate + L-Glutamate <-> 2-Oxoglutarate + L-Cysteine in the cytosol. CGT (EC 2.6.1.1, 2.6.1.3), encoded by bcae:A4V03_14670 or metf:CFE53_03530 or tro:trd_A0452 or bxy:BXY_44850.
- L-Cysteate + 2-Oxoglutarate <-> 3-Sulfopyruvate + L-Glutamate in the cytosol. L-Cysteate:2-oxoglutarate aminotransferase (EC 2.6.1.1), encoded by bcae:A4V03_14670 or metf:CFE53_03530 or tro:trd_A0452 or bxy:BXY_44850.
- 3-Sulfinoalanine + 2-Oxoglutarate <-> 3-Sulfinopyruvate + L-Glutamate in the cytosol. 3-Sulfino-L-Alanine:2-Oxoglutarate Aminotransferase (EC 2.6.1.1), encoded by bcae:A4V03_14670 or metf:CFE53_03530 or tro:trd_A0452 or bxy:BXY_44850.
- (2R)-3-Sulfolactate + NAD <-> NADH + H+ + 3-Sulfopyruvate in the cytosol. (R)-2-hydroxyacid:NAD+ oxidoreductase (EC 1.1.1.272, 1.1.1.337), encoded by bxy:BXY_17090 or bxy:BXY_30180.
- 3-Sulfinoalanine + H+ <-> Sulfur dioxide + L-Alanine in the cytosol. 3-Sulfino-L-alanine 4-carboxy-lyase (EC 4.1.1.12), encoded by boa:Bovatus_00911.
- L-Serine <-> Dehydroalanine + H2O in the cytosol. L-Serine hydro-lyase (deaminating) (EC 4.3.1.17), encoded by boa:Bovatus_04920.